Fatty acid biosynthesis in unclassified Intestinibacter (metagenomic species pangenome msp_0860)
Subsystem of Gut microbiome atlas model msp_0860, a genome-scale metabolic model of unclassified Intestinibacter (metagenomic species pangenome msp_0860). It holds 17 reactions.
The model file names no subsystems; reactions are grouped by the subsystem or pathway that their identifiers have in BiGG, VMH, KEGG or MetaCyc, so a group may be only a fragment of its pathway.

1. Palmitate:CoA ligase (AMP-forming), EC 6.2.1.3
   ATP + CoA + H+ + Palmitate => PPi + AMP + Palmitoyl-CoA  (cytosol)

2. (3R)-3-Hydroxybutanoyl-[acyl-carrier-protein] hydro-lyase, EC 4.2.1.58
   (R)-3-Hydroxybutanoyl-[acyl-carrier protein] <=> H2O + But-2-enoyl-[acyl-carrier protein]  (cytosol)

3. (3R)-3-Hydroxypalmitoyl-[acyl-carrier-protein]:NADP+ oxidoreductase, EC 1.1.1.100, 2.3.1.85, 2.3.1.86
   NADPH + H+ + 3-oxohexadecanoyl-acp => NADP + R-3-hydroxypalmitoyl-acyl-carrierprotein-  (cytosol)

4. (3R)-3-Hydroxypalmitoyl-[acyl-carrier-protein] hydro-lyase, EC 2.3.1.85, 2.3.1.86, 4.2.1.61
   R-3-hydroxypalmitoyl-acyl-carrierprotein- <=> H2O + (2E)-Hexadecenoyl-[acp]  (cytosol)

5. (3R)-3-Hydroxyhexanoyl-[acyl-carrier-protein]:NADP+ oxidoreductase, EC 1.1.1.100, 2.3.1.85, 2.3.1.86
   NADPH + H+ + 3-Oxohexanoyl-[acp] => NADP + D-3-Hydroxyhexanoyl-[acp]  (cytosol)

6. (3R)-3-Hydroxybutanoyl-[acyl-carrier-protein] hydro-lyase, EC 2.3.1.85, 2.3.1.86, 4.2.1.58
   D-3-Hydroxyhexanoyl-[acp] <=> H2O + (2E)-Hexenoyl-[acp]  (cytosol)

7. (3R)-3-Hydroxydecanoyl-[acyl-carrier-protein]:NADP+ oxidoreductase, EC 1.1.1.100, 2.3.1.85, 2.3.1.86
   NADPH + H+ + 3-oxodecanoyl-acp => NADP + (R)-3-Hydroxydecanoyl-[acyl-carrier protein]  (cytosol)

8. (3R)-3-Hydroxybutanoyl-[acyl-carrier-protein] hydro-lyase, EC 2.3.1.85, 2.3.1.86, 4.2.1.58, 4.2.1.60, 4.2.1.61
   (R)-3-Hydroxydecanoyl-[acyl-carrier protein] <=> H2O + (2E)-Decenoyl-[acp]  (cytosol)

9. (3R)-3-Hydroxybutanoyl-[acyl-carrier protein]:NADP+ oxidoreductase, EC 1.1.1.100, 2.3.1.85, 2.3.1.86
   NADP + (R)-3-Hydroxybutanoyl-[acyl-carrier protein] <=> NADPH + H+ + Acetoacetyl-ACP  (cytosol)

10. (3R)-3-Hydroxydodecanoyl-[acyl-carrier-protein]:NADP+ oxidoreductase, EC 1.1.1.100, 2.3.1.85, 2.3.1.86
   NADPH + H+ + 3-oxododecanoyl-acp => NADP + D-3-Hydroxydodecanoyl-[acp]  (cytosol)

11. (3R)-3-Hydroxybutanoyl-[acyl-carrier-protein] hydro-lyase, EC 2.3.1.85, 2.3.1.86, 4.2.1.58, 4.2.1.60, 4.2.1.61
   D-3-Hydroxydodecanoyl-[acp] <=> H2O + (2E)-Dodecenoyl-[acp]  (cytosol)

12. (3R)-3-Hydroxyoctanoyl-[acyl-carrier-protein]:NADP+ oxidoreductase, EC 1.1.1.100, 2.3.1.85, 2.3.1.86
   NADPH + H+ + 3-oxooctanoyl-acp => NADP + (R)-3-Hydroxyoctanoyl-[acyl-carrier protein]  (cytosol)

13. (3R)-3-Hydroxybutanoyl-[acyl-carrier-protein] hydro-lyase, EC 2.3.1.85, 2.3.1.86, 4.2.1.58, 4.2.1.59, 4.2.1.61
   (R)-3-Hydroxyoctanoyl-[acyl-carrier protein] <=> H2O + (2E)-Octenoyl-[acp]  (cytosol)

14. (3R)-3-Hydroxytetradecanoyl-[acyl-carrier-protein]:NADP+, EC 1.1.1.100, 2.3.1.85, 2.3.1.86
   NADPH + H+ + 3-oxotetradecanoyl-acp => NADP + HMA  (cytosol)

15. (3R)-3-Hydroxypalmitoyl-[acyl-carrier-protein] hydro-lyase, EC 2.3.1.85, 2.3.1.86, 4.2.1.61
   HMA <=> H2O + (2E)-Tetradecenoyl-[acp]  (cytosol)

16. 3oxoacyl-acp reductase (c18:0), EC 1.1.1.100
   NADPH + H+ + 3-Oxostearoyl-[acp] => NADP + 3-Hydroxystearoyl-[acp]  (cytosol)

17. 3hydroxyacyl-acp dehydratase (c18:0), EC 4.2.1.-
   H2O + (2E)-Octadecenoyl-[acp] => 3-Hydroxystearoyl-[acp]  (cytosol)